Regulon: Peaxi162Scf00349g00034 targets (part 2 of 2)
Species: Petunia axillaris
Database: PlantRegMap
Method: promoter scan with the factor's binding motif, no further support

Genes with the motif in their promoter, continued:
Peaxi162Scf00285g00820, Peaxi162Scf00286g00532, Peaxi162Scf00286g00719, Peaxi162Scf00286g00829, Peaxi162Scf00287g00022, Peaxi162Scf00287g01315, Peaxi162Scf00288g00005, Peaxi162Scf00288g00045, Peaxi162Scf00288g00514, Peaxi162Scf00288g01016, Peaxi162Scf00288t00122, Peaxi162Scf00290g00816, Peaxi162Scf00291g00039, Peaxi162Scf00294g00005, Peaxi162Scf00295g00014, Peaxi162Scf00295g00033, Peaxi162Scf00295g00075, Peaxi162Scf00295g00510, Peaxi162Scf00295g00923, Peaxi162Scf00296g00116, Peaxi162Scf00296g00135, Peaxi162Scf00296g01213, Peaxi162Scf00297g01024, Peaxi162Scf00299g00235, Peaxi162Scf00299g00546,
Peaxi162Scf00299g00549, Peaxi162Scf00299g00634, Peaxi162Scf00299g00636, Peaxi162Scf00300g00014, Peaxi162Scf00303g01114, Peaxi162Scf00304g01221, Peaxi162Scf00304g01311, Peaxi162Scf00305g01116, Peaxi162Scf00307g01422, Peaxi162Scf00309g00013, Peaxi162Scf00309g00620, Peaxi162Scf00309g00623, Peaxi162Scf00309g00812, Peaxi162Scf00309g00916, Peaxi162Scf00310g00044, Peaxi162Scf00310g00525, Peaxi162Scf00311g01420, Peaxi162Scf00312g00728, Peaxi162Scf00314g00028, Peaxi162Scf00314g00229, Peaxi162Scf00314g00235, Peaxi162Scf00314g00335, Peaxi162Scf00314g00437, Peaxi162Scf00314g00515, Peaxi162Scf00314g00627,
Peaxi162Scf00314g01041, Peaxi162Scf00316g00339, Peaxi162Scf00318g00323, Peaxi162Scf00319g00055, Peaxi162Scf00320g00123, Peaxi162Scf00321g00008, Peaxi162Scf00321g00041, Peaxi162Scf00322g00417, Peaxi162Scf00323g00620, Peaxi162Scf00323g00718, Peaxi162Scf00324g00227, Peaxi162Scf00324g00322, Peaxi162Scf00325g00004, Peaxi162Scf00325g00012, Peaxi162Scf00325g00015, Peaxi162Scf00328g00022, Peaxi162Scf00328g00128, Peaxi162Scf00328g00129, Peaxi162Scf00329g00024, Peaxi162Scf00329g00212, Peaxi162Scf00329g00929, Peaxi162Scf00329g00938, Peaxi162Scf00329g00940, Peaxi162Scf00331g00003, Peaxi162Scf00331g00014,
Peaxi162Scf00332g00633, Peaxi162Scf00332g00773, Peaxi162Scf00335g00087, Peaxi162Scf00335t00081, Peaxi162Scf00336g00087, Peaxi162Scf00337g00617, Peaxi162Scf00337g00625, Peaxi162Scf00338g00218, Peaxi162Scf00338g00228, Peaxi162Scf00338g00523, Peaxi162Scf00338g00627, Peaxi162Scf00338t00021, Peaxi162Scf00341g00410, Peaxi162Scf00341g00624, Peaxi162Scf00342g00011, Peaxi162Scf00342g00025, Peaxi162Scf00342g00034, Peaxi162Scf00344g00107, Peaxi162Scf00344g00199, Peaxi162Scf00344g01711, Peaxi162Scf00344g02023, Peaxi162Scf00345g00041, Peaxi162Scf00345g00619, Peaxi162Scf00345g01028, Peaxi162Scf00346g00069,
Peaxi162Scf00346g00112, Peaxi162Scf00346g01015, Peaxi162Scf00347g00329, Peaxi162Scf00347g00821, Peaxi162Scf00347g00917, Peaxi162Scf00347t00051, Peaxi162Scf00348g00126, Peaxi162Scf00348g00514, Peaxi162Scf00350g00058, Peaxi162Scf00351g00316, Peaxi162Scf00351g00322, Peaxi162Scf00351g00818, Peaxi162Scf00353g00001, Peaxi162Scf00353g00735, Peaxi162Scf00353g00744, Peaxi162Scf00355g00112, Peaxi162Scf00357g00013, Peaxi162Scf00357g00114, Peaxi162Scf00357t00031, Peaxi162Scf00359g00324, Peaxi162Scf00359g10124, Peaxi162Scf00360g00024, Peaxi162Scf00360g00097, Peaxi162Scf00360g00314, Peaxi162Scf00360t00031,
Peaxi162Scf00361g00612, Peaxi162Scf00362g00017, Peaxi162Scf00362g00057, Peaxi162Scf00362g00137, Peaxi162Scf00362g00145, Peaxi162Scf00362g00335, Peaxi162Scf00362g00411, Peaxi162Scf00362g00643, Peaxi162Scf00362g00725, Peaxi162Scf00362g00832, Peaxi162Scf00362g00940, Peaxi162Scf00362g00957, Peaxi162Scf00362g00960, Peaxi162Scf00362g01151, Peaxi162Scf00362g01152, Peaxi162Scf00362g01176, Peaxi162Scf00362g11100, Peaxi162Scf00365g00413, Peaxi162Scf00365g00618, Peaxi162Scf00366g00029, Peaxi162Scf00366g10014, Peaxi162Scf00367g00092, Peaxi162Scf00367g00519, Peaxi162Scf00367g00520, Peaxi162Scf00368g00024,
Peaxi162Scf00368g00111, Peaxi162Scf00368g00115, Peaxi162Scf00373g00122, Peaxi162Scf00374g00417, Peaxi162Scf00375g00035, Peaxi162Scf00375t00031, Peaxi162Scf00376g00210, Peaxi162Scf00377g00074, Peaxi162Scf00377g00210, Peaxi162Scf00377g00725, Peaxi162Scf00377g00830, Peaxi162Scf00378g00417, Peaxi162Scf00378g00520, Peaxi162Scf00379g00065, Peaxi162Scf00379g00084, Peaxi162Scf00380g00817, Peaxi162Scf00382g00219, Peaxi162Scf00384g00211, Peaxi162Scf00384g00416, Peaxi162Scf00384g00421, Peaxi162Scf00385g00105, Peaxi162Scf00389g00942, Peaxi162Scf00389t00051, Peaxi162Scf00390g00124, Peaxi162Scf00390g00528,
Peaxi162Scf00390g00538, Peaxi162Scf00390g00821, Peaxi162Scf00391g00533, Peaxi162Scf00392g00125, Peaxi162Scf00392g00730, Peaxi162Scf00393t00031, Peaxi162Scf00394g00426, Peaxi162Scf00394g00716, Peaxi162Scf00394g00818, Peaxi162Scf00395g00118, Peaxi162Scf00396g01322, Peaxi162Scf00398g00018, Peaxi162Scf00398g00717, Peaxi162Scf00399g00519, Peaxi162Scf00399g00810, Peaxi162Scf00400g00075, Peaxi162Scf00400g00314, Peaxi162Scf00401g00087, Peaxi162Scf00402g00013, Peaxi162Scf00403g00833, Peaxi162Scf00404g00061, Peaxi162Scf00404g00218, Peaxi162Scf00406g00069, Peaxi162Scf00406g00128, Peaxi162Scf00406g00132,
Peaxi162Scf00406g01118, Peaxi162Scf00407g00312, Peaxi162Scf00408g00034, Peaxi162Scf00408g00712, Peaxi162Scf00409g00123, Peaxi162Scf00410g00019, Peaxi162Scf00413g00053, Peaxi162Scf00413g00088, Peaxi162Scf00415g00213, Peaxi162Scf00416g00117, Peaxi162Scf00417g01212, Peaxi162Scf00418g00104, Peaxi162Scf00419g00024, Peaxi162Scf00420g00234, Peaxi162Scf00420g00243, Peaxi162Scf00420g00351, Peaxi162Scf00420g00552, Peaxi162Scf00420g00847, Peaxi162Scf00423g00816, Peaxi162Scf00424g00032, Peaxi162Scf00424g00069, Peaxi162Scf00428g00106, Peaxi162Scf00428g00318, Peaxi162Scf00428g00417, Peaxi162Scf00428g00615,
Peaxi162Scf00429g00013, Peaxi162Scf00429g00082, Peaxi162Scf00429g00714, Peaxi162Scf00431g00076, Peaxi162Scf00431g00310, Peaxi162Scf00431g00619, Peaxi162Scf00431t00031, Peaxi162Scf00433g00412, Peaxi162Scf00434g00066, Peaxi162Scf00434g00727, Peaxi162Scf00435g01013, Peaxi162Scf00437g00326, Peaxi162Scf00439g00049, Peaxi162Scf00439g00063, Peaxi162Scf00439g00064, Peaxi162Scf00439g00071, Peaxi162Scf00439g00082, Peaxi162Scf00439g00084, Peaxi162Scf00439g00091, Peaxi162Scf00439g00092, Peaxi162Scf00440g00111, Peaxi162Scf00441g00414, Peaxi162Scf00442g00029, Peaxi162Scf00442g00622, Peaxi162Scf00444g00236,
Peaxi162Scf00445g00068, Peaxi162Scf00445g00105, Peaxi162Scf00445g01023, Peaxi162Scf00447g00001, Peaxi162Scf00447g00091, Peaxi162Scf00447g00114, Peaxi162Scf00447g00119, Peaxi162Scf00447t00071, Peaxi162Scf00450g00035, Peaxi162Scf00450g00086, Peaxi162Scf00450g00127, Peaxi162Scf00450g00514, Peaxi162Scf00451g00035, Peaxi162Scf00451g00821, Peaxi162Scf00452g00333, Peaxi162Scf00452g00834, Peaxi162Scf00452g00844, Peaxi162Scf00454g00012, Peaxi162Scf00455t00091, Peaxi162Scf00456g00026, Peaxi162Scf00456g00034, Peaxi162Scf00456g00036, Peaxi162Scf00458g00029, Peaxi162Scf00458g00116, Peaxi162Scf00459g00310,
Peaxi162Scf00460g00041, Peaxi162Scf00460g00412, Peaxi162Scf00461g00047, Peaxi162Scf00461g00116, Peaxi162Scf00461g00810, Peaxi162Scf00462g00028, Peaxi162Scf00462g00044, Peaxi162Scf00462g00065, Peaxi162Scf00462g00071, Peaxi162Scf00463g00121, Peaxi162Scf00463g00127, Peaxi162Scf00464g00436, Peaxi162Scf00465g00819, Peaxi162Scf00467g00913, Peaxi162Scf00469g00034, Peaxi162Scf00469g00138, Peaxi162Scf00469g00312, Peaxi162Scf00470g00048, Peaxi162Scf00472g00414, Peaxi162Scf00474g00521, Peaxi162Scf00474g00715, Peaxi162Scf00474g00732, Peaxi162Scf00475g00004, Peaxi162Scf00475g00117, Peaxi162Scf00475g00712,
Peaxi162Scf00476g00039, Peaxi162Scf00480g00073, Peaxi162Scf00481g00052, Peaxi162Scf00481g00322, Peaxi162Scf00481g00330, Peaxi162Scf00481g00619, Peaxi162Scf00485g00052, Peaxi162Scf00486g00002, Peaxi162Scf00486g00096, Peaxi162Scf00486g00116, Peaxi162Scf00486t00011, Peaxi162Scf00488g00924, Peaxi162Scf00489g00024, Peaxi162Scf00489g00026, Peaxi162Scf00490g00311, Peaxi162Scf00495g00042, Peaxi162Scf00495g00049, Peaxi162Scf00495t00031, Peaxi162Scf00496g00075, Peaxi162Scf00498g00525, Peaxi162Scf00498g00620, Peaxi162Scf00499g00413, Peaxi162Scf00502g00011, Peaxi162Scf00505g00045, Peaxi162Scf00507g00009,
Peaxi162Scf00515g00045, Peaxi162Scf00515g00222, Peaxi162Scf00516g00026, Peaxi162Scf00516g00215, Peaxi162Scf00516g00645, Peaxi162Scf00519g00028, Peaxi162Scf00519g00049, Peaxi162Scf00520g00052, Peaxi162Scf00521t00011, Peaxi162Scf00523g00013, Peaxi162Scf00523g00015, Peaxi162Scf00524g00056, Peaxi162Scf00526g00069, Peaxi162Scf00527g00063, Peaxi162Scf00527g00311, Peaxi162Scf00528g00121, Peaxi162Scf00529g00815, Peaxi162Scf00535g00046, Peaxi162Scf00535g00123, Peaxi162Scf00535g00620, Peaxi162Scf00535g00733, Peaxi162Scf00535g00738, Peaxi162Scf00536g00915, Peaxi162Scf00538g00530, Peaxi162Scf00540g00011,
Peaxi162Scf00540g00620, Peaxi162Scf00542g00510, Peaxi162Scf00544g01012, Peaxi162Scf00546g00007, Peaxi162Scf00546g00021, Peaxi162Scf00546g00118, Peaxi162Scf00547g00102, Peaxi162Scf00548g00024, Peaxi162Scf00549g00022, Peaxi162Scf00549g00315, Peaxi162Scf00550g00052, Peaxi162Scf00550g00547, Peaxi162Scf00550g00549, Peaxi162Scf00553g00033, Peaxi162Scf00553g00086, Peaxi162Scf00554g00067, Peaxi162Scf00554g00422, Peaxi162Scf00554g00924, Peaxi162Scf00558g00317, Peaxi162Scf00558g00413, Peaxi162Scf00559g00213, Peaxi162Scf00559g00315, Peaxi162Scf00560g00212, Peaxi162Scf00560g00730, Peaxi162Scf00560t00012,
Peaxi162Scf00563g00316, Peaxi162Scf00563g00415, Peaxi162Scf00565g00015, Peaxi162Scf00565g00310, Peaxi162Scf00566g00218, Peaxi162Scf00569g00054, Peaxi162Scf00569g00116, Peaxi162Scf00569g00315, Peaxi162Scf00571g00524, Peaxi162Scf00573g00053, Peaxi162Scf00575t00021, Peaxi162Scf00576g00010, Peaxi162Scf00580g00419, Peaxi162Scf00581g00021, Peaxi162Scf00581g00061, Peaxi162Scf00582g00084, Peaxi162Scf00583g00227, Peaxi162Scf00584g00015, Peaxi162Scf00585g00513, Peaxi162Scf00585g00514, Peaxi162Scf00586g00512, Peaxi162Scf00588t00021, Peaxi162Scf00589g00320, Peaxi162Scf00589g00417, Peaxi162Scf00592g00464,
Peaxi162Scf00594g00311, Peaxi162Scf00595g00111, Peaxi162Scf00595g00112, Peaxi162Scf00595g00423, Peaxi162Scf00595g00424, Peaxi162Scf00597g00516, Peaxi162Scf00597g00826, Peaxi162Scf00597t00021, Peaxi162Scf00604g00005, Peaxi162Scf00604g00018, Peaxi162Scf00608g00008, Peaxi162Scf00608g00319, Peaxi162Scf00608t00021, Peaxi162Scf00610g00011, Peaxi162Scf00610g00118, Peaxi162Scf00611g00017, Peaxi162Scf00611g00222, Peaxi162Scf00612g00126, Peaxi162Scf00616g00316, Peaxi162Scf00616g00319, Peaxi162Scf00618g00019, Peaxi162Scf00618g00629, Peaxi162Scf00618g00630, Peaxi162Scf00618g00632, Peaxi162Scf00620g00121,
Peaxi162Scf00620g00814, Peaxi162Scf00624g00914, Peaxi162Scf00625g00034, Peaxi162Scf00626g00616, Peaxi162Scf00629g00043, Peaxi162Scf00635g00621, Peaxi162Scf00641g00318, Peaxi162Scf00641g00417, Peaxi162Scf00643g00035, Peaxi162Scf00643g00645, Peaxi162Scf00643g00660, Peaxi162Scf00644g00042, Peaxi162Scf00646g00319, Peaxi162Scf00647g00014, Peaxi162Scf00647g00319, Peaxi162Scf00647g00325, Peaxi162Scf00647g00521, Peaxi162Scf00651g00114, Peaxi162Scf00651g00613, Peaxi162Scf00652g00018, Peaxi162Scf00652g00215, Peaxi162Scf00653t00041, Peaxi162Scf00655g00121, Peaxi162Scf00658g00212, Peaxi162Scf00660t00022,
Peaxi162Scf00662g00021, Peaxi162Scf00663g00010, Peaxi162Scf00663g00320, Peaxi162Scf00665g00146, Peaxi162Scf00670g00348, Peaxi162Scf00672g00047, Peaxi162Scf00672t00071, Peaxi162Scf00673g00021, Peaxi162Scf00673g00025, Peaxi162Scf00673g00111, Peaxi162Scf00673g00228, Peaxi162Scf00676g00219, Peaxi162Scf00677g00013, Peaxi162Scf00679g00411, Peaxi162Scf00680g00410, Peaxi162Scf00680g00634, Peaxi162Scf00681g00001, Peaxi162Scf00681g00007, Peaxi162Scf00681g00022, Peaxi162Scf00683g00032, Peaxi162Scf00683g00146, Peaxi162Scf00683g00148, Peaxi162Scf00683g10026, Peaxi162Scf00684g00121, Peaxi162Scf00684g00122,
Peaxi162Scf00684g00227, Peaxi162Scf00684g00410, Peaxi162Scf00684g00565, Peaxi162Scf00688g00362, Peaxi162Scf00688g00427, Peaxi162Scf00689g00017, Peaxi162Scf00689g00127, Peaxi162Scf00689g00342, Peaxi162Scf00689g00564, Peaxi162Scf00690t00001, Peaxi162Scf00691g00215, Peaxi162Scf00691g00312, Peaxi162Scf00692g00414, Peaxi162Scf00692g00415, Peaxi162Scf00694g00221, Peaxi162Scf00697t00053, Peaxi162Scf00698g00417, Peaxi162Scf00699g00520, Peaxi162Scf00699g00521, Peaxi162Scf00700g00142, Peaxi162Scf00700g00430, Peaxi162Scf00701g00211, Peaxi162Scf00701t00051, Peaxi162Scf00703g00025, Peaxi162Scf00703g00210,
Peaxi162Scf00703g00228, Peaxi162Scf00706g00084, Peaxi162Scf00708g00211, Peaxi162Scf00711g00013, Peaxi162Scf00714g00331, Peaxi162Scf00714g00427, Peaxi162Scf00714g00618, Peaxi162Scf00717g00001, Peaxi162Scf00717g00217, Peaxi162Scf00721g00044, Peaxi162Scf00732g00044, Peaxi162Scf00732g00337, Peaxi162Scf00739g00001, Peaxi162Scf00740g00002, Peaxi162Scf00740g00331, Peaxi162Scf00740g00543, Peaxi162Scf00740g00562, Peaxi162Scf00744g00019, Peaxi162Scf00745g00016, Peaxi162Scf00745g00846, Peaxi162Scf00745g10014, Peaxi162Scf00746g00039, Peaxi162Scf00751g00044, Peaxi162Scf00751g00316, Peaxi162Scf00753g00065,
Peaxi162Scf00753g00336, Peaxi162Scf00755g00012, Peaxi162Scf00757g00312, Peaxi162Scf00757g00319, Peaxi162Scf00760g00025, Peaxi162Scf00763g00229, Peaxi162Scf00763g00326, Peaxi162Scf00763g00428, Peaxi162Scf00765g00313, Peaxi162Scf00766g00210, Peaxi162Scf00766g00213, Peaxi162Scf00774g00121, Peaxi162Scf00776g00027, Peaxi162Scf00779g00210, Peaxi162Scf00779g00412, Peaxi162Scf00780g00014, Peaxi162Scf00783g00018, Peaxi162Scf00783g00122, Peaxi162Scf00783g00216, Peaxi162Scf00783g00338, Peaxi162Scf00784g00044, Peaxi162Scf00785g00113, Peaxi162Scf00786g00322, Peaxi162Scf00788g00013, Peaxi162Scf00788g00033,
Peaxi162Scf00788g00047, Peaxi162Scf00789g00113, Peaxi162Scf00790g00017, Peaxi162Scf00793g00032, Peaxi162Scf00793g00215, Peaxi162Scf00793g00218, Peaxi162Scf00794g00014, Peaxi162Scf00795g00018, Peaxi162Scf00795g00039, Peaxi162Scf00798g00027, Peaxi162Scf00799g00025, Peaxi162Scf00799g00516, Peaxi162Scf00802g00014, Peaxi162Scf00802g00122, Peaxi162Scf00802g00236, Peaxi162Scf00803g00218, Peaxi162Scf00803g00314, Peaxi162Scf00804g00017, Peaxi162Scf00804g00118, Peaxi162Scf00809g00418, Peaxi162Scf00811g00039, Peaxi162Scf00811g00112, Peaxi162Scf00811g00311, Peaxi162Scf00811t00022, Peaxi162Scf00813g00002,
Peaxi162Scf00814g00225, Peaxi162Scf00815g00116, Peaxi162Scf00818g00014, Peaxi162Scf00818g00019, Peaxi162Scf00818g00326, Peaxi162Scf00818g00526, Peaxi162Scf00825g00024, Peaxi162Scf00825g00231, Peaxi162Scf00826g00034, Peaxi162Scf00827g00011, Peaxi162Scf00827g00065, Peaxi162Scf00828g00312, Peaxi162Scf00828g00316, Peaxi162Scf00831g00213, Peaxi162Scf00832g00326, Peaxi162Scf00832t00011, Peaxi162Scf00833g00534, Peaxi162Scf00833g00535, Peaxi162Scf00834g00044, Peaxi162Scf00836g00037, Peaxi162Scf00836g00218, Peaxi162Scf00840t00041, Peaxi162Scf00841g00024, Peaxi162Scf00842g00430, Peaxi162Scf00845g00023,
Peaxi162Scf00845g00224, Peaxi162Scf00846t00001, Peaxi162Scf00848g00115, Peaxi162Scf00851g00054, Peaxi162Scf00853g00003, Peaxi162Scf00853g00004, Peaxi162Scf00853g00433, Peaxi162Scf00854g00110, Peaxi162Scf00855g00217, Peaxi162Scf00858g00217, Peaxi162Scf00860g00017, Peaxi162Scf00860g00047, Peaxi162Scf00860g00435, Peaxi162Scf00861g00321, Peaxi162Scf00872g00110, Peaxi162Scf00876g00316, Peaxi162Scf00877g00021, Peaxi162Scf00877g00126, Peaxi162Scf00878g00036, Peaxi162Scf00880g00018, Peaxi162Scf00880g00321, Peaxi162Scf00882g00024, Peaxi162Scf00884g00023, Peaxi162Scf00888g00037, Peaxi162Scf00888g00116,
Peaxi162Scf00890g00001, Peaxi162Scf00890g00113, Peaxi162Scf00893g00037, Peaxi162Scf00897g00114, Peaxi162Scf00897g00210, Peaxi162Scf00900g00016, Peaxi162Scf00900g00110, Peaxi162Scf00901g00045, Peaxi162Scf00901g00419, Peaxi162Scf00903g00213, Peaxi162Scf00904g00047, Peaxi162Scf00904g00460, Peaxi162Scf00907g00023, Peaxi162Scf00912g00144, Peaxi162Scf00913g00110, Peaxi162Scf00915g00031, Peaxi162Scf00915g00122, Peaxi162Scf00916g00217, Peaxi162Scf00916g00219, Peaxi162Scf00918g00026, Peaxi162Scf00919g00310, Peaxi162Scf00920g00012, Peaxi162Scf00921g00131, Peaxi162Scf00922g00319, Peaxi162Scf00924g00013,
Peaxi162Scf00925g00033, Peaxi162Scf00926g00514, Peaxi162Scf00928g00025, Peaxi162Scf00929g00412, Peaxi162Scf00929g00711, Peaxi162Scf00930g00051, Peaxi162Scf00931g00022, Peaxi162Scf00931g00051, Peaxi162Scf00937g00028, Peaxi162Scf00937g00328, Peaxi162Scf00939g00116, Peaxi162Scf00941g00312, Peaxi162Scf00942g00131, Peaxi162Scf00945g00013, Peaxi162Scf00946g00053, Peaxi162Scf00949g00112, Peaxi162Scf00951g00018, Peaxi162Scf00951g00336, Peaxi162Scf00952g00110, Peaxi162Scf00957g00321, Peaxi162Scf00957g00326, Peaxi162Scf00959g00414, Peaxi162Scf00959t00041, Peaxi162Scf00961t00031, Peaxi162Scf00965g00013,
Peaxi162Scf00972g00019, Peaxi162Scf00972g00036, Peaxi162Scf00975t00011, Peaxi162Scf00976g00029, Peaxi162Scf00977g00002, Peaxi162Scf00981g00420, Peaxi162Scf00981g00421, Peaxi162Scf00982g00011, Peaxi162Scf00982g00013, Peaxi162Scf00982t00021, Peaxi162Scf00985g00004, Peaxi162Scf00988g00213, Peaxi162Scf00988g00323, Peaxi162Scf00990g00121, Peaxi162Scf00991g00337, Peaxi162Scf00991t00032, Peaxi162Scf00992g00007, Peaxi162Scf00992t00001, Peaxi162Scf00993g00338, Peaxi162Scf00994g00003, Peaxi162Scf00998g00028, Peaxi162Scf00999t00031, Peaxi162Scf01004t00011, Peaxi162Scf01010g00010, Peaxi162Scf01012g00011,
Peaxi162Scf01012g00018, Peaxi162Scf01012g00019, Peaxi162Scf01012g00123, Peaxi162Scf01013g00008, Peaxi162Scf01013g00127, Peaxi162Scf01015g00113, Peaxi162Scf01021g00118, Peaxi162Scf01021g00126, Peaxi162Scf01022g00014, Peaxi162Scf01023g00009, Peaxi162Scf01023g00010, Peaxi162Scf01026g00243, Peaxi162Scf01029g00036, Peaxi162Scf01030g00013, Peaxi162Scf01032t00021, Peaxi162Scf01035g00011, Peaxi162Scf01035g00113, Peaxi162Scf01038g00005, Peaxi162Scf01038g00146, Peaxi162Scf01038t00001, Peaxi162Scf01039g00019, Peaxi162Scf01040g00007, Peaxi162Scf01044g00229, Peaxi162Scf01051g00141, Peaxi162Scf01054g00016,
Peaxi162Scf01058g00153, Peaxi162Scf01060g00139, Peaxi162Scf01061g00008, Peaxi162Scf01061g00130, Peaxi162Scf01064g00259, Peaxi162Scf01068g00111, Peaxi162Scf01069g10012, Peaxi162Scf01072g00410, Peaxi162Scf01073g00115, Peaxi162Scf01087g00127, Peaxi162Scf01089g10011, Peaxi162Scf01092g00126, Peaxi162Scf01094g00002, Peaxi162Scf01096g00005, Peaxi162Scf01100g00012, Peaxi162Scf01105g00015, Peaxi162Scf01108t00011, Peaxi162Scf01111g00113, Peaxi162Scf01115g00005, Peaxi162Scf01122g00020, Peaxi162Scf01124g00126, Peaxi162Scf01132g00141, Peaxi162Scf01139g00005, Peaxi162Scf01141g00035, Peaxi162Scf01142g00001,
Peaxi162Scf01149g00113, Peaxi162Scf01159g00227, Peaxi162Scf01161g00322, Peaxi162Scf01162g00034, Peaxi162Scf01164g00021, Peaxi162Scf01164g00128, Peaxi162Scf01164g00412, Peaxi162Scf01168g00117, Peaxi162Scf01172g00031, Peaxi162Scf01172g00034, Peaxi162Scf01175g00017, Peaxi162Scf01181g00019, Peaxi162Scf01196g00011, Peaxi162Scf01201g00008, Peaxi162Scf01204g00126, Peaxi162Scf01209g00012, Peaxi162Scf01217g00015, Peaxi162Scf01218g00013, Peaxi162Scf01220t00001, Peaxi162Scf01223t00001, Peaxi162Scf01242g00022, Peaxi162Scf01242g00032, Peaxi162Scf01242g00039, Peaxi162Scf01242g00122, Peaxi162Scf01243g00018,
Peaxi162Scf01256g00011, Peaxi162Scf01260g00117, Peaxi162Scf01263g00012, Peaxi162Scf01267g00005, Peaxi162Scf01284g00021, Peaxi162Scf01286g00120, Peaxi162Scf01302g00032, Peaxi162Scf01302g00033, Peaxi162Scf01305g00039, Peaxi162Scf01312g00009, Peaxi162Scf01312g00019, Peaxi162Scf01312g00057, Peaxi162Scf01313g00027, Peaxi162Scf01333g00139, Peaxi162Scf01336g00018, Peaxi162Scf01343g00111, Peaxi162Scf01365g00028, Peaxi162Scf01372g00023, Peaxi162Scf01372g00048, Peaxi162Scf01375g00012, Peaxi162Scf01392g00009, Peaxi162Scf01393g00010, Peaxi162Scf01393g00015, Peaxi162Scf01398g00013, Peaxi162Scf01415g00032,
Peaxi162Scf01424g00013, Peaxi162Scf01425t00011, Peaxi162Scf01434g00002, Peaxi162Scf01445g00008, Peaxi162Scf01452g00006, Peaxi162Scf01514g00022, Peaxi162Scf01514g00031, Peaxi162Scf01517g00015, Peaxi162Scf01533g00007, Peaxi162Scf01569g00002, Peaxi162Scf01573g00010, Peaxi162Scf01607t00001, Peaxi162Scf01622g00011, Peaxi162Scf01691g00007, Peaxi162Scf01713g00018, Peaxi162Scf01805g00003, Peaxi162Scf01826g00015, Peaxi162Scf01890g00025, Peaxi162Scf01969g00020, Peaxi162Scf02113g00015, Peaxi162Scf02119g00002, Peaxi162Scf02507g00003, Peaxi162Scf02754g10013, Peaxi162Scf03254g00010, Peaxi162Scf03301t00002,
Peaxi162Scf03393g00016, Peaxi162Scf03783g00001, Peaxi162Scf40203g00005, Peaxi162Scf48856t00001
